Organism: Jimgerdemannia flammicorona. Proteins placed by automatic annotation (unreviewed entries).

Sub-pathway: xanthine from guanine
Step 1 of 1: guanine deaminase (EC 3.5.4.3). Genes: BC936DRAFT_141626 (A0A433A1X6), BC936DRAFT_140037 (A0A433DH66), BC938DRAFT_471257 (A0A433Q8H6)
  guanine + H2O + H(+) = xanthine + NH4(+) [RHEA:14665]

Pathway: guanine degradation (purine metabolism) in Jimgerdemannia flammicorona.
